Organism: Gossypium trilobum. Proteins placed by automatic annotation (unreviewed entries).

Other members. Genes: Gotri_022061 (A0A7J9DEP1)

Pathway: protein sumoylation (protein modification) in Gossypium trilobum.
